MapMan bin: Cellular respiration > oxidative phosphorylation > cytochrome c > cytochrome c protein
Species: Hordeum vulgare
Database: MapMan bin assignment (PLAZA 5.0)
Identifier: 2.4.4.1
Parent bin: Cellular respiration > oxidative phosphorylation > cytochrome c

Genes assigned to this bin (3):
- Horvu_MOREX_1H01G404100
- Horvu_MOREX_2H01G797000
- Horvu_MOREX_3H01G564100
